Organism: Gallus gallus

Inferred computationally, by protein orthology, from the curated human pathway; names of forms and residue numbers follow that pathway's proteins.

Steps in order:

(1) Addition of nucleotides leads to transcript elongation
Elongation complex + NTP(4-) -> TFIIH + Processive elongation complex
Takes place in: nucleoplasm
Where:
  Elongation complex = complex of SUPT6H, Early elongation complex with hyperphosphorylated Pol II CTD, TFIIH, Elongin Complex, IWS1, TCEA1, FACT complex, PAF1C
  Early elongation complex with hyperphosphorylated Pol II CTD = complex of template:capped transcript hybrid, P-TEFb complex, NELF complex, EAF1, DSIF complex, RNA Polymerase II holoenzyme complex (hyperphosphorylated):TFIIF complex, CTDP1, MLLT3, AFF4, MLLT1, EAF2, ELL (RCJMB04_5a13)
  P-TEFb complex = complex of CDK9, CCNT1,CCNT2,CCNK
  CCNT1,CCNT2,CCNK = any of CCNK, CCNT1, CCNT2
  NELF complex = complex of NELFA, NELFCD (RCJMB04_24d13), NELFB (RCJMB04_5l5), NELFE
  DSIF complex = complex of SUPT4H1, phospho-SUPT5H
  phospho-SUPT5H: with phosphorylated residue
  RNA Polymerase II holoenzyme complex (hyperphosphorylated):TFIIF complex = complex of TFIIF, RNA Polymerase II holoenzyme complex (hyperphosphorylated)
  TFIIF = complex of GTF2F2, Ghost homologue of GTF2F1
  RNA Polymerase II holoenzyme complex (hyperphosphorylated) = complex of POLR2I, POLR2B, POLR2F, Ghost homologue of POLR2K, POLR2E, POLR2C, POLR2L, Ghost homologue of p-S2,S5(CTD)-POLR2A, POLR2D, Ghost homologue of POLR2J, Ghost homologue of POLR2G, POLR2H
  TFIIH = complex of CAK, A0A8V0X772, GTF2H5, GTF2H2, Ghost homologue of ERCC2, GTF2H3, ERCC3, GTF2H1
  CAK = complex of MNAT1, CCNH, CDK7
  Elongin Complex = complex of TCEB3 (RCJMB04_27k21), Elongin B:C complex
  Elongin B:C complex = complex of TCEB1 (RCJMB04_15n2), ELOB
  FACT complex = complex of SSRP1, Ghost homologue of SUPT16H
  PAF1C = complex of CDC73, CTR9, WDR61, PAF1, Ghost homologue of RTF1, LEO1
  NTP(4-) = nucleoside 5'-triphoshate(4-)
  Processive elongation complex = complex of NELF complex, CTDP1, Elongin Complex, AFF4, IWS1, MLLT1, FACT complex, EAF2, Elongating transcript in processive Pol II mediated elongation, NTP(4-), ELL (RCJMB04_5a13), PAF1C, P-TEFb complex, EAF1, DSIF complex, SUPT6H, RNA Polymerase II holoenzyme complex (hyperphosphorylated):TFIIF complex, MLLT3, TCEA1
References, PMID: 11313498, 11313499
Leads to: step 2
Leads on, in another pathway, to: 2-4 nt.backtracking of Pol II complex on the template leading to elongation pausing; 7-14 nt. Backtracking of Pol II complex on the template leading to elongation arrest

(2) Pol II elongation complex moves on the template as transcript elongates
Processive elongation complex + NTP(4-) -> Elongation complex prior to separation + NTP(4-)
Takes place in: nucleoplasm
Where:
  Elongation complex prior to separation = complex of NELF complex, CTDP1, Elongin Complex, AFF4, IWS1, MLLT1, FACT complex, EAF2, Elongating transcript prior to separation, NTP(4-), ELL (RCJMB04_5a13), PAF1C, P-TEFb complex, EAF1, DSIF complex, SUPT6H, RNA Polymerase II holoenzyme complex (hyperphosphorylated):TFIIF complex, MLLT3, TCEA1
References, PMID: 12676794
Follows, from another pathway: Resumption of elongation after recovery from pausing; TFIIS-mediated recovery of elongation from arrest
Leads to: step 3

(3) Separation of elongating transcript from template
Elongation complex prior to separation -> Elongation complex with separated and uncleaved transcript
Takes place in: nucleoplasm
Where:
  Elongation complex with separated and uncleaved transcript = complex of NELF complex, CTDP1, Elongin Complex, AFF4, IWS1, MLLT1, Elongating transcript prior to cleavage, FACT complex, EAF2, NTP(4-), ELL (RCJMB04_5a13), PAF1C, P-TEFb complex, EAF1, DSIF complex, SUPT6H, RNA Polymerase II holoenzyme complex (hyperphosphorylated):TFIIF complex, MLLT3, TCEA1
References, PMID: 12676794

Members (sub-pathways included) (49): A0A8V0X772, AFF4, CCNH, CCNK, CCNT1, CCNT2, CDC73, CDK7, CDK9, CTDP1, CTR9, EAF1, EAF2, ELOB, ERCC3, GTF2F2, GTF2H1, GTF2H2, GTF2H3, GTF2H5, IWS1, LEO1, MLLT1, MLLT3, MNAT1, NCBP1, NCBP2, NELFA, NELFE, PAF1, POLR2B, POLR2C, POLR2D, POLR2E, POLR2F, POLR2H, POLR2I, POLR2L, RCJMB04_15n2, RCJMB04_24d13, RCJMB04_27k21, RCJMB04_5a13, RCJMB04_5l5, SSRP1, SUPT4H1, SUPT5H, SUPT6H, TCEA1, WDR61

Pathway: RNA Polymerase II Transcription Elongation
Reactome R-GGA-75955; GO: transcription elongation by RNA polymerase II (GO:0006368)

Parent pathway: RNA Polymerase II Transcription
Contains the pathways:
- Formation of RNA Pol II elongation complex

References, PMID: 12676794, 14550628, 11018013